Pathway: Bacterial secretion system - Aminobacter niigataensis
KEGG pathway anj03070
Organism: Aminobacter niigataensis (Prokaryotes > Bacteria > Alphaproteobacteria > Aminobacter)
Derived from the reference map by orthology, which does not show that the pathway is active here.
Class: Environmental Information Processing > Membrane transport

## Genes
* bepC (AMD1_3706): Outer membrane efflux protein BepC [K12340]
* AMD1_PA0034: Type I secretion outer membrane protein, TolC precursor [K12340]
* secDF (AMD1_3678): Protein translocase subunit SecDF [K12257]
* secE (AMD1_3554): Protein translocase subunit SecE [K03073]
* AMD1_3305: Preprotein translocase subunit SecG (TC 3.A.5.1.1) [K03075]
* secY (AMD1_3517): Sec translocon subunit SecY [K03076]
* yajC (AMD1_3679): Sec translocon accessory complex subunit YajC [K03210]
* yidC (AMD1_5086): Membrane protein insertase YidC [K03217]
* secA (AMD1_1778): protein translocation ATPase [K03070; EC 7.4.2.8]
* ftsY (AMD1_1044): Signal recognition particle receptor FtsY [K03110]
* secB (AMD1_0822): Protein-export protein SecB [K03071]
* ffh (AMD1_0867): signal recognition particle protein component [K03106; EC 3.6.5.4]
* tatA (AMD1_3688): Sec-independent protein translocase protein TatA [K03116]
* tatB (AMD1_3687): Sec-independent protein translocase protein TatB [K03117]
* tatC (AMD1_3686): Sec-independent protein translocase protein TatC [K03118]
* vgrG1a (AMD1_3431): Type VI secretion system spike protein VgrG1a [K11904]
* AMD1_3447: Type VI secretion system effector, Hcp1 family [K11903]
* AMD1_3442: Type VI secretion lipoprotein/VasD [K11906]
* AMD1_3428: IcmF-related protein [K11891]
* AMD1_3439: IcmF-related protein [K11891]
* AMD1_3429: Outer membrane protein OmpAb [K11892]
* AMD1_3440: OmpA-like domain-containing protein [K11892]
* clpV (AMD1_3451): AAA+ ATPase ClpV1 [K11907]
* AMD1_3443: Type VI secretion system FHA domain protein [K11913]
